Organism: Streptacidiphilus pinicola. Proteins placed by automatic annotation (unreviewed entries).

Sub-pathway: isopentenyl diphosphate from 1-deoxy-D-xylulose 5-phosphate
Step 1 of 6: 1-deoxy-D-xylulose-5-phosphate reductoisomerase (EC 1.1.1.267). Genes: dxr (DN069_38065, A0A2X0I652)
  2-C-methyl-D-erythritol 4-phosphate + NADP(+) = 1-deoxy-D-xylulose 5-phosphate + NADPH + H(+) [RHEA:13717]
Step 2 of 6: 2-C-methyl-D-erythritol 4-phosphate cytidylyltransferase (EC 2.7.7.60). Genes: ispD (DN069_33235, A0A2X0IA25)
  2-C-methyl-D-erythritol 4-phosphate + CTP + H(+) = 4-CDP-2-C-methyl-D-erythritol + diphosphate [RHEA:13429]
Step 4 of 6: 2-C-methyl-D-erythritol 2,4-cyclodiphosphate synthase (EC 4.6.1.12). Genes: ispF (DN069_33230, A0A2X0IUT7)
  4-CDP-2-C-methyl-D-erythritol 2-phosphate = 2-C-methyl-D-erythritol 2,4-cyclic diphosphate + CMP [RHEA:23864]
Step 5 of 6: (E)-4-hydroxy-3-methylbut-2-enyl-diphosphate synthase (flavodoxin) (EC 1.17.7.3). Genes: ispG (DN069_38075, A0A2X0I664), ispG (DN069_05670, A0A2X0IN97)
  (2E)-4-hydroxy-3-methylbut-2-enyl diphosphate + oxidized [flavodoxin] + H2O + 2 H(+) = 2-C-methyl-D-erythritol 2,4-cyclic diphosphate + reduced [flavodoxin] [RHEA:43604]
Step 6 of 6: 4-hydroxy-3-methylbut-2-enyl diphosphate reductase (EC 1.17.7.4). Genes: ispH (DN069_15615, A0A2X0J307)
  dimethylallyl diphosphate + 2 oxidized [2Fe-2S]-[ferredoxin] + H2O = (2E)-4-hydroxy-3-methylbut-2-enyl diphosphate + 2 reduced [2Fe-2S]-[ferredoxin] + 2 H(+) [RHEA:24825]
  isopentenyl diphosphate + 2 oxidized [2Fe-2S]-[ferredoxin] + H2O = (2E)-4-hydroxy-3-methylbut-2-enyl diphosphate + 2 reduced [2Fe-2S]-[ferredoxin] + 2 H(+) [RHEA:24488]

Pathway: isopentenyl diphosphate biosynthesis via DXP pathway (isoprenoid biosynthesis) in Streptacidiphilus pinicola.
